Anaplerotic Reactions in Xanthomonas campestris pv campestris str ATCC 33913
Subsystem of EMBL GEMs Xanthomonas campestris pv campestris str ATCC 33913, a genome-scale metabolic model of Xanthomonas campestris pv campestris str ATCC 33913. It holds 6 reactions and 6 genes.
The model file names no subsystems; reactions are grouped by the subsystem or pathway that their identifiers have in BiGG, VMH, KEGG or MetaCyc, so a group may be only a fragment of its pathway.

1. Isocitrate lyase, EC 4.1.3.1
   Isocitrate -> Glyoxylate + Succinate  (cytosol)
   Genes: NP_635633.1

2. Malate synthase, EC 2.3.3.9
   Acetyl-CoA + Glyoxylate + H2O -> CoA + H+ + L-Malate  (cytosol)
   Genes: NP_635632.1

3. Malic enzyme (NADP), EC 1.1.1.40
   L-Malate + NADP+ -> CO2 + NADPH + Pyruvate  (cytosol)
   Genes: NP_638691.2

4. Inorganic diphosphatase, EC 3.6.1.1
   H2O + Diphosphate -> H+ + 2 Phosphate  (cytosol)
   Genes: NP_637076.1 or NP_638660.1

5. Inorganic triphosphatase, EC 3.6.1.25
   H2O + Inorganic triphosphate -> H+ + Phosphate + Diphosphate  (cytosol)
   Genes: NP_637076.1

6. Phosphoenolpyruvate carboxylase, EC 4.1.1.31
   CO2 + H2O + Phosphoenolpyruvate -> H+ + Oxaloacetate + Phosphate  (cytosol)
   Genes: NP_636145.1